MapMan bin: Redox homeostasis > thiol-based redox regulation > thioredoxin activities > F-type thioredoxin
Species: Cenchrus purpureus
Database: MapMan bin assignment (PLAZA 5.0)
Identifier: 10.4.3.1
Parent bin: Redox homeostasis > thiol-based redox regulation > thioredoxin activities

Genes assigned to this bin (2):
- GWHGAORA052398
- GWHGAORA018153
